Glycerol degradation via glycerol kinase pathway in Noviherbaspirillum autotrophicum

Class: Polyol metabolism. Proteins placed by automatic annotation (unreviewed entries).

Sub-pathway: sn-glycerol 3-phosphate from glycerol
Step 1 of 1: glycerol kinase (EC 2.7.1.30). Genes: glpK (TSA66_15705, A0A0C1Y4H5)
  glycerol + ATP = sn-glycerol 3-phosphate + ADP + H(+) [RHEA:21644]
